# Amino acid metabolism > biosynthesis > pyruvate family > pyruvate-derived amino acids > ketol-acid reductoisomerase

Organism: Aegilops tauschii
Source: MapMan bin assignment (PLAZA 5.0)

Genes assigned to this bin (1):
- AET1Gv20981300

Identifier: 4.1.3.2.2
Parent bin: Amino acid metabolism > biosynthesis > pyruvate family > pyruvate-derived amino acids
